Organism: Zea mays
Source: MapMan bin assignment (MapMan store resource 537)

Genes assigned to this bin (1):
- LOC100381550 (uncharacterized LOC100381550)

MapMan bin: RNA processing > mRNA silencing > transacting siRNA pathway > endoribonuclease (DCL4)
Identifier: 16.5.1.3
Parent bin: RNA processing > mRNA silencing > transacting siRNA pathway
